RNA processing > pre-mRNA splicing > U2-type-intron-specific major spliceosome > U2 small nuclear ribonucleoprotein particle (snRNP) > splicing factor 3B complex > component SF3B1
Beta vulgaris, MapMan bin assignment (PLAZA 5.0)

Identifier: 16.2.1.2.4.1
Parent bin: RNA processing > pre-mRNA splicing > U2-type-intron-specific major spliceosome > U2 small nuclear ribonucleoprotein particle (snRNP) > splicing factor 3B complex

Genes assigned to this bin (1):
- EL10Ac1g00935
